A KEGG organism pathway
Organism: Metapseudomonas otitidis (Prokaryotes > Bacteria > other Gammaproteobacteria > Metapseudomonas)
Genes are placed on KEGG's reference pathway by orthology. The organism may not use every step.

Reaction sequence 1
1. Pyruvate => (S)-2-Acetolactate. (S)-2-Acetolactate + CO2 <=> 2 Pyruvate (R00226, EC 2.2.1.6). Catalysed by acetolactate synthase I/II/III large subunit: PtoMrB4_02670, ilvB (PtoMrB4_20910), PtoMrB4_37300, ilvI (PtoMrB4_48120); acetolactate synthase I/III small subunit: ilvH (PtoMrB4_48110).
2. (S)-2-Acetolactate <=> 3-Hydroxy-3-methyl-2-oxobutanoic acid (R05071, EC 1.1.1.86). Catalysed by ketol-acid reductoisomerase: ilvC (PtoMrB4_48090).
3. 3-Hydroxy-3-methyl-2-oxobutanoic acid <=> (R)-2,3-Dihydroxy-3-methylbutanoate. (R)-2,3-Dihydroxy-3-methylbutanoate + NADP+ <=> 3-Hydroxy-3-methyl-2-oxobutanoic acid + NADPH + H+ (R04440, EC 1.1.1.86). Catalysed by ketol-acid reductoisomerase: ilvC.
Alternative to steps 2-3: (S)-2-Acetolactate => (R)-2,3-Dihydroxy-3-methylbutanoate. (R)-2,3-Dihydroxy-3-methylbutanoate + NADP+ <=> (S)-2-Acetolactate + NADPH + H+ (R04439, EC 1.1.1.86). Catalysed by ketol-acid reductoisomerase: ilvC.
4. (R)-2,3-Dihydroxy-3-methylbutanoate => 3-Methyl-2-oxobutanoic acid. (R)-2,3-Dihydroxy-3-methylbutanoate <=> 3-Methyl-2-oxobutanoic acid + H2O (R04441, EC 4.2.1.9). Catalysed by dihydroxy-acid dehydratase: ilvD (PtoMrB4_03370).
5. 3-Methyl-2-oxobutanoic acid => L-Valine. L-Valine + 2-Oxoglutarate <=> 3-Methyl-2-oxobutanoic acid + L-Glutamate (R01214, EC 2.6.1.42). Catalysed by branched-chain amino acid aminotransferase: ilvE (PtoMrB4_51450).
6. New starting compound: 2-Oxobutanoate => (S)-2-Aceto-2-hydroxybutanoate. Pyruvate + 2-Oxobutanoate <=> (S)-2-Aceto-2-hydroxybutanoate + CO2 (R08648, EC 2.2.1.6). Catalysed by acetolactate synthase I/II/III large subunit: PtoMrB4_02670, ilvB, PtoMrB4_37300, ilvI; acetolactate synthase I/III small subunit: ilvH.
7. (S)-2-Aceto-2-hydroxybutanoate <=> (R)-3-Hydroxy-3-methyl-2-oxopentanoate (R05069, EC 1.1.1.86). Catalysed by ketol-acid reductoisomerase: ilvC.
8. (R)-3-Hydroxy-3-methyl-2-oxopentanoate <=> (R)-2,3-Dihydroxy-3-methylpentanoate. (R)-2,3-Dihydroxy-3-methylpentanoate + NADP+ <=> (R)-3-Hydroxy-3-methyl-2-oxopentanoate + NADPH + H+ (R05068, EC 1.1.1.86). Catalysed by ketol-acid reductoisomerase: ilvC.
9. (R)-2,3-Dihydroxy-3-methylpentanoate => (S)-3-Methyl-2-oxopentanoic acid. (R)-2,3-Dihydroxy-3-methylpentanoate <=> (S)-3-Methyl-2-oxopentanoic acid + H2O (R05070, EC 4.2.1.9). Catalysed by dihydroxy-acid dehydratase: ilvD.
10. (S)-3-Methyl-2-oxopentanoic acid => L-Isoleucine. L-Isoleucine + 2-Oxoglutarate <=> (S)-3-Methyl-2-oxopentanoic acid + L-Glutamate (R02199, EC 2.6.1.42). Catalysed by branched-chain amino acid aminotransferase: ilvE.

Reaction sequence 2
1. 3-Methyl-2-oxobutanoic acid + Acetyl-CoA => alpha-Isopropylmalate. alpha-Isopropylmalate + CoA <=> Acetyl-CoA + 3-Methyl-2-oxobutanoic acid + H2O (R01213, EC 2.3.3.13). Catalysed by 2-isopropylmalate synthase: leuA_1 (PtoMrB4_45350), leuA_2 (PtoMrB4_47930).
2. alpha-Isopropylmalate <=> (2R,3S)-3-Isopropylmalate. alpha-Isopropylmalate <=> 2-Isopropylmaleate + H2O (R03968, EC 4.2.1.33). Catalysed by 3-isopropylmalate/(R)-2-methylmalate dehydratase large subunit: leuC_1 (PtoMrB4_38270), leuC_2 (PtoMrB4_49080); 3-isopropylmalate/(R)-2-methylmalate dehydratase small subunit: leuD_1 (PtoMrB4_38260), leuD_2 (PtoMrB4_49090). Then: (2R,3S)-3-Isopropylmalate <=> 2-Isopropylmaleate + H2O (R04001, EC 4.2.1.33). Catalysed by 3-isopropylmalate/(R)-2-methylmalate dehydratase large subunit: leuC_1, leuC_2; 3-isopropylmalate/(R)-2-methylmalate dehydratase small subunit: leuD_1, leuD_2.
3. (2R,3S)-3-Isopropylmalate => 4-Methyl-2-oxopentanoate. (2R,3S)-3-Isopropylmalate + NAD+ <=> (2S)-2-Isopropyl-3-oxosuccinate + NADH + H+ (R04426, EC 1.1.1.85). Catalysed by 3-isopropylmalate dehydrogenase: leuB (PtoMrB4_38240). Then: 4-Methyl-2-oxopentanoate + CO2 <=> (2S)-2-Isopropyl-3-oxosuccinate (R01652). Non-enzymatic.

Reaction sequence 3 (genes listed for only part of it)
1. Pyruvate => (R)-2-Methylmalate. Reaction R07399. No gene is listed for this step.
2. (R)-2-Methylmalate => 2-Methylmaleate. (R)-2-Methylmalate <=> 2-Methylmaleate + H2O (R03896, EC 4.2.1.35). Catalysed by 3-isopropylmalate/(R)-2-methylmalate dehydratase large subunit: leuC_1, leuC_2; 3-isopropylmalate/(R)-2-methylmalate dehydratase small subunit: leuD_1, leuD_2.
3. 2-Methylmaleate => D-erythro-3-Methylmalate. 2-Methylmaleate + H2O <=> D-erythro-3-Methylmalate (R03898, EC 4.2.1.35). Catalysed by 3-isopropylmalate/(R)-2-methylmalate dehydratase large subunit: leuC_1, leuC_2; 3-isopropylmalate/(R)-2-methylmalate dehydratase small subunit: leuD_1, leuD_2.
4. D-erythro-3-Methylmalate => 2-Oxobutanoate. 2-Oxobutanoate + CO2 + NADH + H+ <=> D-erythro-3-Methylmalate + NAD+ (R00994, EC 1.1.1.85). Catalysed by 3-isopropylmalate dehydrogenase: leuB.

Further reactions
L-Threonine => 2-Oxobutanoate. L-Threonine <=> 2-Oxobutanoate + Ammonia (R00996, EC 4.3.1.19). Catalysed by threonine dehydratase: ilvA1_1 (PtoMrB4_03170), ilvA1_2 (PtoMrB4_10030); L-serine/L-threonine ammonia-lyase: PtoMrB4_31540.
3-Methyl-2-oxobutanoic acid <=> L-Valine. L-Valine + Pyruvate <=> 3-Methyl-2-oxobutanoic acid + L-Alanine (R01215, EC 2.6.1.66). Catalysed by alanine-synthesizing transaminase: PtoMrB4_32260.
3-Methyl-2-oxobutanoic acid => L-Valine. L-Valine + H2O + NAD+ <=> 3-Methyl-2-oxobutanoic acid + Ammonia + NADH + H+ (R01434, EC 1.4.1.9). Catalysed by leucine dehydrogenase: ldh_1 (PtoMrB4_41490), ldh_2 (PtoMrB4_46580).
(S)-3-Methyl-2-oxopentanoic acid => L-Isoleucine. L-Isoleucine + NAD+ + H2O <=> (S)-3-Methyl-2-oxopentanoic acid + Ammonia + NADH + H+ (R02196, EC 1.4.1.9). Catalysed by leucine dehydrogenase: ldh_1, ldh_2.
L-Leucine <=> 4-Methyl-2-oxopentanoate. L-Leucine + H2O + NAD+ <=> 4-Methyl-2-oxopentanoate + Ammonia + NADH + H+ (R01088, EC 1.4.1.9). Catalysed by leucine dehydrogenase: ldh_1, ldh_2.
L-Leucine <=> 4-Methyl-2-oxopentanoate. L-Leucine + 2-Oxoglutarate <=> 4-Methyl-2-oxopentanoate + L-Glutamate (R01090, EC 2.6.1.42). Catalysed by branched-chain amino acid aminotransferase: ilvE.

The pathway described above: Valine, leucine and isoleucine biosynthesis - Metapseudomonas otitidis
KEGG pathway poj00290
Class: Metabolism > Amino acid metabolism

Modules complete in this genome
Valine/isoleucine biosynthesis, pyruvate => valine / 2-oxobutanoate => isoleucine (M00019)
Isoleucine biosynthesis, threonine => 2-oxobutanoate => isoleucine (M00570)
Leucine biosynthesis, 2-oxoisovalerate => 2-oxoisocaproate (M00432)
